L-threonine biosynthesis in Alicyclobacillus acidocaldarius subsp. acidocaldarius DSM 446

Class: Amino-acid biosynthesis. Proteins placed by automatic annotation (unreviewed entries).

Sub-pathway: L-threonine from L-aspartate
Step 1 of 5: aspartate kinase (EC 2.7.2.4). Genes: Aaci_1230 (C8WVY7), Aaci_1449 (C8WWK3)
  L-aspartate + ATP = 4-phospho-L-aspartate + ADP [RHEA:23776]
Step 2 of 5: aspartate-semialdehyde dehydrogenase (EC 1.2.1.11). Genes: asd (Aaci_1448, C8WWK2)
  L-aspartate 4-semialdehyde + phosphate + NADP(+) = 4-phospho-L-aspartate + NADPH + H(+) [RHEA:24284]
Step 3 of 5: homoserine dehydrogenase (EC 1.1.1.3). Genes: Aaci_2233 (C8WR73), Aaci_0299 (C8WRF3)
  L-homoserine + NADP(+) = L-aspartate 4-semialdehyde + NADPH + H(+) [RHEA:15761]
Step 4 of 5: homoserine kinase (EC 2.7.1.39). Genes: thrB (Aaci_1023, C8WVD9)
  L-homoserine + ATP = O-phospho-L-homoserine + ADP + H(+) [RHEA:13985]
Step 5 of 5: threonine synthase (EC 4.2.3.1). Genes: Aaci_1022 (C8WVD8)
  O-phospho-L-homoserine + H2O = L-threonine + phosphate [RHEA:10840]
